1769779.3 (emmamglass/ProbioticsAndWomensHealth): Reactions with no subsystem
Organism: Microbulbifer aggregans
98 reactions and 180 genes.
Gene identifiers with a prefix, such as fra:Francci3_2527, appear to be sequence matches in KEGG and can belong to other species.

1. dTDPglucose 4-epimerase (rxn32605_c), EC 5.1.3.2
   dTDPglucose <-> dTDP-galactose  (cytosol)
   Genes: fra:Francci3_2527 or micc:AUP74_02232 or nhl:Nhal_3621 or micc:AUP74_01292 or bsed:DN745_17615 or bsed:DN745_09980 or micc:AUP74_02975

2. 4-O-beta-D-mannopyranosyl-D-glucopyranose:phosphate alpha-D-mannosyltransferase (rxn16788_c), EC 2.4.1.281
   D-Mannose1-phosphate + ALPHA-D-GLUCOSE -> (Glc)1 (Man)1 + Phosphate  (cytosol)
   Genes: micc:AUP74_03278

3. Methanol Hydrogen Peroxide Oxidoreductase (rxn31397_c), EC 1.11.1.21, 1.11.1.6, 1.11.1.7
   Methanol + H2O2 -> Formaldehyde + 2 H2O  (cytosol)
   Genes: micc:AUP74_02305 or micc:AUP74_02159 or micc:AUP74_01954

4. ATP:sedoheptulose 1-phosphotransferase (rxn15430_c), EC 2.7.1.3
   beta-D-Sedoheptulose + ATP <-> Sedoheptulose 1-phosphate + ADP + H+  (cytosol)
   Genes: ghl:GM160_00165

5. (S)-2-Acetolactate pyruvate-lyase (carboxylating) (rxn34626_c), EC 2.2.1.6
   2-Hydroxyethyl-ThPP + Pyruvate <-> TPP + (2S)-2-hydroxy-2-methyl-3-oxobutanoate  (cytosol)
   Genes: rub:GBA63_11955 or micc:AUP74_03190 or micc:AUP74_01457 or micc:AUP74_01458 or micc:AUP74_02527

6. (S)-2-Aceto-2-hydroxybutanoate pyruvate-lyase (carboxylating) (rxn31792_c), EC 2.2.1.6
   2-Oxobutyrate + 2-Hydroxyethyl-ThPP <-> 2-Aceto-2-hydroxybutanoate + TPP  (cytosol)
   Genes: rub:GBA63_11955 or micc:AUP74_03190 or micc:AUP74_01457 or micc:AUP74_01458 or micc:AUP74_02527

7. 2-Acetolactate pyruvate-lyase (carboxylating) (rxn33391_c), EC 2.2.1.6
   Pyruvate + 2-Hydroxyethyl-ThPP <-> TPP + ALCTT  (cytosol)
   Genes: rub:GBA63_11955 or micc:AUP74_03190 or micc:AUP74_01457 or micc:AUP74_01458 or micc:AUP74_02527

8. 4-Carboxy-2-oxo-3-hexenedioate delta2,delta4-2-oxo,delta3-isomerase (rxn03092_c), EC 5.3.3.10
   4-Carboxy-2-oxo-3-hexenedioate <-> 4-Carboxy-2-hydroxyhexa-2,4-dienedioate  (cytosol)
   Genes: micc:AUP74_03253

9. Hydrogen Sulfide Nadp Oxidoreductase (rxn31408_c)
   H2S + 3 H2O + NADP <-> Sulfite + NADPH + 5 H+  (cytosol)
   Genes: smal:SMALA_7422 or slm:BIZ42_07680 or rpc:RPC_0660 or xcp:XCR_0317 or micc:AUP74_02675 or gme:Gmet_3430

10. O3-Acetyl-L-serine acetate-lyase (adding hydrogen sulfide) (rxn33241_c), EC 2.5.1.47, 2.5.1.49
   O-Acetyl-L-serine + H2S2O3 + trdrd <-> Acetate + H+ + Sulfite + L-Cysteine + trdox  (cytosol)
   Genes: micc:AUP74_00706 or micc:AUP74_00289 or pfla:Pflav_073950

11. Protein biosynthesis (protein_rxn)
   0.5 L-Alanine + 0.25 L-Arginine + 0.5 L-Asparagine + 0.5 L-Aspartate + 0.05 L-Cysteine + 0.25 L-Glutamine + 0.5 L-Glutamate + 0.5 Glycine + 0.05 L-Histidine + 0.5 L-Isoleucine + 0.5 L-Leucine + 0.5 L-Lysine + 0.25 L-Methionine + 0.5 L-Phenylalanine + 0.25 L-Proline + 0.5 L-Serine + 0.5 L-Threonine + 0.05 L-Tryptophan + 0.25 L-Tyrosine + 0.5 L-Valine + H2O + 20 ATP -> Protein biosynthesis + 20 ADP + 20 Phosphate  (cytosol)

12. Biomass Reaction (biomass_GmNeg)
   0.4 Protein biosynthesis + 0.15 RNA transcription + 0.05 DNA replication + 0.05 Lipid + 0.2 Cofactor Pool + 20 H2O + 20 ATP -> Biomass + 20 ADP + 20 Phosphate  (cytosol)

13. (5-L-Glutamyl)-Peptide:Se-Methylselenocysteine 5-Glutamyltransferase (rxn06817_c), EC 2.3.2.2
   Se-Methylselenocysteine + (5-L-Glutamyl)-peptide <-> 5-L-Glutamyl-Se-methylselenocysteine + Peptide  (cytosol)
   Genes: micc:AUP74_01822 or micc:AUP74_02046 or micc:AUP74_00803 or maga:Mag101_05500

14. gamma-glutamyltranspeptidase family protein (rxn31675_c), EC 2.3.2.2
   Leukotriene C4 + H2O <-> LTD4 + 2-Aminoglutaric acid  (cytosol)
   Genes: micc:AUP74_01822 or micc:AUP74_02046 or micc:AUP74_00803 or maga:Mag101_05500

15. Gamma Glutamyl Beta Aminopropiononitrile Amidohydrolase (rxn31443_c)
   2-Aminoglutaric acid + H+ + L-3-Cyanoalanine -> gamma-Glutamyl-3-aminopropiononitrile + H2O + CO2  (cytosol)
   Genes: micc:AUP74_01822 or micc:AUP74_02046 or micc:AUP74_00803 or maga:Mag101_05500

16. Pled (rxn26310_c), EC 2.7.7.65
   2 GTP <-> cdiGMP + 2 PPi + 2 H+  (cytosol)
   Genes: psuu:Psuf_074940 or pre:PCA10_12020 or gms:SOIL9_63120 or azd:CDA09_05690 or jaj:EKL02_14115 or pep:AQ505_20000 or metg:HT051_08125 or tjr:TherJR_1765 or jag:GJA_1483 or slac:SKTS_23530 or mgm:Mmc1_2943 or kst:KSMBR1_1896 or micg:GJV80_17860 or gpi:GPICK_07395 or sphn:BV902_20090 or hyt:HXX25_05805 or pseg:D3H65_12040 or mari:ACP86_07265 or dov:DSCO28_27300 or hja:BST95_07625 or rht:NT26_1293

17. ATP:adenylylsulfate 3'-phosphotransferase (rxn03372_c), EC 2.7.1.25
   Adenylylselenate + ATP <-> 3'-Phosphoadenylylselenate + ADP + H+  (cytosol)
   Genes: tmo:TMO_0687 or anc:GBB76_10480 or micc:AUP74_02352 or cse:Cseg_1543 or lug:FPZ22_04235 or pmob:HG718_01310

18. Monocarboxylic acid amide amidohydrolase (rxn06522_c), EC 3.5.1.4
   Monocarboxylic acid amide + H2O <-> Carboxylic acid + NH3  (cytosol)
   Genes: micc:AUP74_02832 or mvq:MYVA_1393 or vei:Veis_0353 or lagg:B0E33_10030

19. 2-Acylglycerol Acylhydrolase (rxn00984_c), EC 3.1.1.23
   2-Glyceride + H2O <-> Carboxylic acid + H+ + Glycerol  (cytosol)
   Genes: ppse:BN5_2370

20. cardiolipin synthase (periplasmic, n-C18:0) (rxn08231_c)
   2 Phosphatidylglycerol dioctadecanoyl <-> Glycerol + cardiolipin tetraoctadecanoyl  (cytosol)

21. cardiolipin hydrolase (periplasm, n-C18:0) (rxn08224_c)
   cardiolipin tetraoctadecanoyl + H2O <-> 1,2-dioctadecanoyl-sn-glycerol 3-phosphate + Phosphatidylglycerol dioctadecanoyl  (cytosol)

22. Phospholipase A2 (phosphatidate, n-C18:0) (periplasm) (rxn09149_c), EC 3.1.1.4
   H2O + 1,2-dioctadecanoyl-sn-glycerol 3-phosphate <-> 2 H+ + ocdca + 1-octadecanoyl-sn-glycerol 3-phosphate  (cytosol)

23. Lysophospholipase L1 (2-acylglycerophosphotidate, n-C18:0) (periplasm) (rxn08801_c), EC 3.1.1.5
   1-octadecanoyl-sn-glycerol 3-phosphate + H2O <-> ocdca + H+ + Glycerol-3-phosphate  (cytosol)

24. myristoyl-glycerol-3-phosphate O-acyltransferase (rxn10203_c), EC 2.3.1.15
   Glycerol-3-phosphate + Myristoyl-CoA <-> CoA + 1-tetradecanoyl-sn-glycerol 3-phosphate  (cytosol)

25. myristoyl-1-acylglycerol-3-phosphate O-acyltransferase (rxn10212_c), EC 2.3.1.51
   1-tetradecanoyl-sn-glycerol 3-phosphate + H+ + Myristoyl-CoA <-> 1,2-ditetradecanoyl-sn-glycerol 3-phosphate + CoA  (cytosol)

26. CDP-diacylglycerol synthetase (n-C14:0) (rxn08307_c), EC 2.7.7.41
   CTP + 1,2-ditetradecanoyl-sn-glycerol 3-phosphate <-> CDP-1,2-ditetradecanoylglycerol + PPi + H+  (cytosol)

27. Phosphatidylglycerol synthase (n-C14:0) (rxn09109_c), EC 2.7.8.5
   Glycerol-3-phosphate + CDP-1,2-ditetradecanoylglycerol <-> CMP + Phosphatidylglycerophosphate ditetradecanoyl  (cytosol)

28. Lipid composition (lipid_rxn)
   0.005 Phosphatidylglycerophosphate ditetradecanoyl + 0.005 Phosphatidylglycerophosphate dihexadecanoyl + 0.005 Phosphatidylglycerol dioctadecanoyl + 0.005 Diglucosyl-1,2 dipalmitoylglycerol + 0.005 Diglucosyl-1,2 dimyristoylglycerol + 0.005 Monoglucosyl-1,2 dipalmitoylglycerol + 0.005 Monoglucosyl-1,2 dimyristoylglycerol -> Lipid  (cytosol)

29. diacylglycerol kinase (n-C14:0) (rxn08295_c), EC 2.7.1.107
   1,2-Diacyl-sn-glycerol ditetradecanoyl + ATP <-> ADP + 1,2-ditetradecanoyl-sn-glycerol 3-phosphate  (cytosol)

30. Phosphatidylglycerol synthase (n-C16:0) (rxn09111_c), EC 2.7.8.5
   Glycerol-3-phosphate + CDP-1,2-dihexadecanoylglycerol <-> CMP + Phosphatidylglycerophosphate dihexadecanoyl  (cytosol)

31. Lysophospholipase L2 (2-acylglycerophosphotidate, n-C16:0) (rxn08820_c), EC 3.1.1.5
   2-hexadecanoyl-sn-glycerol 3-phosphate + H2O <-> 2 H+ + Glycerol-3-phosphate + Palmitate  (cytosol)

32. Phospholipase A1 (phosphatidate, n-C16:0) (periplasm) (rxn09126_c), EC 3.1.1.32
   H2O + 1,2-dihexadecanoyl-sn-glycerol 3-phosphate <-> H+ + Palmitate + 2-hexadecanoyl-sn-glycerol 3-phosphate  (cytosol)

33. fatty acid synthase (n-C18:0) (rxn09429_c)
   2 NADPH + 3 H+ + Malonyl-CoA + Palmitate -> H2O + 2 NADP + CoA + CO2 + ocdca  (cytosol)

34. (FeFe)-hydrogenase (rxn35454_c), EC 1.12.7.2, 1.12.99.-
   2 Reducedferredoxin + 2 H+ <-> 2 Oxidizedferredoxin + H2  (cytosol)
   Genes: mmx:MmarC6_0976 or barc:AOA65_1722 or emi:Emin_1130 or atm:ANT_22050

35. E 4 Hydroxy 3 Methylbut 2 En 1 Yl Diphosphate Oxidized Ferredoxin Oxidoreductase Hydrating (rxn31548_c)
   10 H+ + 5 2-C-methyl-D-erythritol2-4-cyclodiphosphate + 2 Reducedferredoxin <-> 5 H2O + 5 1-Hydroxy-2-methyl-2-butenyl 4-diphosphate + 2 Oxidizedferredoxin  (cytosol)

36. rxn41598_c, EC 1.18.6.2
   40 H2O + 40 ATP + N2 + 12 Reduced-ferredoxins <-> 40 ADP + 40 Phosphate + 2 NH3 + 26 H+ + 3 H2 + 12 Oxidized-ferredoxins  (cytosol)

37. NADH:(quinone-acceptor) oxidoreductase (rxn06429_c), EC 1.6.5.2
   Vitamin K + NADH + H+ <-> Reduced Vitamin K + NAD  (cytosol)
   Genes: dat:HRM2_16600 or micc:AUP74_03220 or ngv:CDO52_25995 or dgi:Desgi_2643

38. Acylphosphatase (rxn34191_c), EC 3.6.1.7
   1,3-Bisphospho-D-glycerate + H2O -> Phosphate + H+ + 3-Phosphoglycerate  (cytosol)
   Genes: pecq:AD017_30410

39. Atp:L-Selenomethione S-Adenosyltransferase (rxn03264_c), EC 2.5.1.6
   H2O + ATP + Selenomethionine <-> Se-Adenosylselenomethionine + Phosphate + PPi + H+  (cytosol)
   Genes: micc:AUP74_01818 or micc:AUP74_02892 or micc:AUP74_00604

40. CTP:tRNA cytidylyltransferase (rxn16221_c), EC 2.7.7.72
   tRNA with a 3' cytidine + CTP <-> tRNA with a 3' CC + PPi + H+  (cytosol)
   Genes: play:DNR44_011205 or micc:AUP74_01287 or tbd:Tbd_2360 or pcay:FRD00_29240

41. ATP:tRNA adenylyltransferase (rxn16223_c), EC 2.7.7.72
   tRNA with a 3' CC + ATP <-> tRNA with a 3' CCA end + PPi + H+  (cytosol)
   Genes: play:DNR44_011205 or micc:AUP74_01287 or tbd:Tbd_2360 or pcay:FRD00_29240

42. tRNA-guanine:queuine tRNA-ribosyltransferase (rxn06485_c), EC 2.4.2.29
   Base Q + tRNA guanine <-> tRNA queuine + Guanine  (cytosol)
   Genes: psf:PSE_3210 or micc:AUP74_01902

43. Fructokinase (rxn33497_c), EC 2.7.1.1, 2.7.1.4
   ATP + D-Fructose <-> ADP + H+ + D-fructose-6-phosphate  (cytosol)
   Genes: micc:AUP74_01048 or bme:BMEI1779

44. 3'(2'),5'-BISPHOSPHATE-NUCLEOTIDASE-RXN (rxn32810_c), EC 3.1.3.7
   Adenosine 3-5-bisphosphate + H2O -> Phosphate + AMP  (cytosol)
   Genes: asx:CDL62_11575 or dal:Dalk_2742 or rer:RER_41350 or micc:AUP74_03172 or micc:AUP74_00705 or kst:KSMBR1_2007

45. 2-dehydro-L-idonate:NADP+ 5-oxidoreductase (rxn15833_c), EC 1.1.1.274
   2-Dehydro-D-galactonate + NADP <-> 2,5-diketo-D-gluconate + NADPH + H+  (cytosol)
   Genes: glu:F0M17_04440

46. 4-(phosphonooxy)threonine:NAD oxidoreductase (rxn11663_c), EC 1.1.1.262
   NAD + 4-(Phosphonooxy)-threonine -> NADH + CO2 + 3-Amino-2-oxopropyl phosphate  (cytosol)
   Genes: micc:AUP74_01296 or rhj:HZY79_12550

47. 2-Propyn-1-al:NAD+ oxidoreductase (rxn32956_c), EC 1.2.1.3
   2-Propyn-1-al + H2O + NAD <-> Propynoate + NADH + 2 H+  (cytosol)
   Genes: sld:T261_0279 or micc:AUP74_03191 or micc:AUP74_00937 or micc:AUP74_01927

48. UDP-N-acetyl-D-glucosamine:protein-O-beta-N-acetyl-D-glucosaminyl transferase (rxn16520_c), EC 2.4.1.255
   [Protein]-L-serine + UDP-N-acetylglucosamine <-> [Protein]-3-O-(N-acetyl-D-glucosaminyl)-L-serine + UDP  (cytosol)
   Genes: csa:Csal_1986 or mthd:A3224_11795 or rdi:CMV14_06245 or txi:TH3_07240

49. UDP-glucose:ditrans,octacis-undecaprenyl-phosphate glucose phosphotransferase (rxn16485_c), EC 2.7.8.31
   (2Z,6Z,10Z,14Z,18Z,22Z,26Z,30Z,34E,38E)-3,7,11,15,19,23,27,31,35,39,43-undecamethyltetratetraconta-2,6,10,14,18,22,26,30,34,38,42-undecaen-1-yl phosphate + UDP-glucose <-> alpha-D-Glucopyranosyl-diphospho-ditrans,octacis-undecaprenol + UMP  (cytosol)
   Genes: psuw:WQ53_08570 or nim:W01_08590 or psu:Psesu_2996

50. GDP-mannose:D-Glc-beta-(1->4)-Glc-alpha-1-diphospho-ditrans,octacis-undecaprenol 3-alpha-mannosyltransferase (rxn16581_c), EC 2.4.1.252
   D-Glc-beta-(1->4)-Glc-alpha-1-diphospho-ditrans,octacis-undecaprenol + GDP-mannose <-> D-Man-alpha-(1->3)-D-Glc-beta-(1->4)-D-Glc-alpha-1-diphospho-ditrans,octacis-undecaprenol + GDP  (cytosol)
   Genes: mee:DA075_16685 or fes:HER31_17020

51. Cyanoglycoside glucohydrolase (rxn32425_c), EC 3.2.1.21
   Cyanoglycoside + H2O <-> Cyanohydrin + D-Glucose  (cytosol)
   Genes: now:GBF35_11770 or salh:HMF8227_00894 or micc:AUP74_01724 or noa:BKM31_32915 or micc:AUP74_01723

52. Alpha-Amylase, Amy3, Putative / 1,4-Alpha-D-Glucan Glucanohydrolase, Putative (rxn31228_c), EC 3.2.1.1
   Starch <-> Dextrin  (cytosol)
   Genes: micc:AUP74_00413 or gea:GARCT_00683

53. Dihydrolipoamide Dehydrogenase (rxn38078_c), EC 1.8.1.4
   Dihydrolipoamide + NAD <-> NADH + H+ + Lipoamide  (cytosol)
   Genes: cace:CACET_c10270 or micc:AUP74_03332

54. PYRUVATEDECARB-RXN (rxn38276_c), EC 1.2.4.1
   Lipoamide + Pyruvate + H+ -> S-Acetyldihydrolipoamide + CO2  (cytosol)
   Genes: micc:AUP74_00880 or micc:AUP74_02553 or micc:AUP74_02552 or micc:AUP74_00168 or micc:AUP74_00879 or micc:AUP74_02845

55. 3-Methyl-2-Oxobutanoate:Lipoamide Oxidoreductase(Decarboxylating And Acceptor-2-Methylpropanoylating) (rxn30541_c), EC 1.2.4.4
   H+ + 3-Methyl-2-oxobutanoate + Lipoamide -> S-(2-Methylpropionyl)-dihydrolipoamide + CO2  (cytosol)
   Genes: micc:AUP74_00234 or rtr:RTCIAT899_CH13570

56. 2-oxoisovalerate dehydrogenase, putative / 3-methyl-2-oxobutanoate dehydrogenase, putative / branched-chain alpha-keto acid dehydrogenase E1 alpha subunit, putative (rxn31250_c), EC 1.2.4.4
   2-Oxo-3-methylvalerate + H+ + Lipoamide <-> S-(2-Methylbutanoyl)-dihydrolipoamide + CO2  (cytosol)
   Genes: micc:AUP74_00234 or rtr:RTCIAT899_CH13570

57. Aconitate Hydratase, Glyoxysome (rxn35518_c), EC 4.2.1.3
   Citrate <-> Isocitrate  (cytosol)
   Genes: ecog:FIV45_16420 or micc:AUP74_02323 or micc:AUP74_00374 or hyf:DTO96_101282

58. N-Acetylmuramoyl-Ala amidohydrolase (rxn02875_c), EC 3.5.1.28
   N-Acetylmuramoyl-Ala + H2O <-> N-Acetyl-D-muramoate + L-Alanine  (cytosol)
   Genes: mste:MSTE_05029 or paeh:H70357_30875 or cth:Cthe_0605 or micc:AUP74_02824 or rli:RLO149_c011420 or strr:EKD16_20605 or asm:MOUSESFB_0218 or micc:AUP74_01176 or vas:GT360_13010 or gfe:Gferi_11565

59. 2-Methyl-3-oxopropanoate:NAD+ oxidoreductase (CoA-propanoylating) (rxn00671_c), EC 1.2.1.27
   3-Oxo-2-methylpropanoate + NAD + CoA <-> NADH + CO2 + Propionyl-CoA  (cytosol)
   Genes: micc:AUP74_00533 or micc:AUP74_02109

60. ATP:N-acetyl-D-glucosamine 1-phosphotransferase (rxn15882_c), EC 2.7.1.162
   ATP + N-Acetyl-beta-D-glucosamine <-> 2-acetamido-2-deoxy-1-O-phosphonato-alpha-D-glucopyranose + ADP + H+  (cytosol)
   Genes: micc:AUP74_01299 or mbas:ALGA_0544 or aak:AA2016_0761

61. GDP-mannose:GlcA-beta-(1->2)-D-Man-alpha-(1->3)-D-Glc-beta-(1->4)-D-Glc-alpha-1-diphospho-ditrans,octacis-undecaprenol 4-beta-mannosyltransferase (rxn16582_c), EC 2.4.1.251
   D-GlcA-beta-(1->2)-D-Man-alpha-(1->3)-D-Glc-beta-(1->4)-D-Glc-alpha-1-diphospho-ditrans,octacis-undecaprenol + GDP-mannose <-> D-Man-beta-(1,4)- GlcA-beta-(1,2)-D-Man-alpha-(1,3)-D-Glc-beta-(1,4)-Glc-alpha-1-diphosphoundecaprenol + GDP  (cytosol)
   Genes: acy:Anacy_3785 or moy:CVS54_00661 or mik:FOE78_04005

62. Udp Glucose Nad 6 Oxidoreductase (rxn31394_c)
   H2O + NAD + UDP-glucose -> UDPglucuronate + NADH + 4 H+  (cytosol)
   Genes: micc:AUP74_00451 or micc:AUP74_02361

63. Se-Adenosylselenohomocysteine hydrolase (rxn03378_c), EC 3.3.1.1
   Se-Adenosylselenohomocysteine + H2O <-> Selenohomocysteine + Adenosine  (cytosol)
   Genes: micc:AUP74_00605 or micc:AUP74_02891

64. Cellobiose 2-epimerase (rxn15206_c), EC 5.1.3.11
   beta-Cellobiose <-> D-Glucosyl-D-mannose  (cytosol)
   Genes: micc:AUP74_03277

65. Nicotinate Nucleotide Pyrophosphate Phosphoribosyltransferase Carboxylating (rxn31437_c)
   H+ + 5 PRPP + 3 Quinolinate -> 13 CO + 6 PPi + 3 Nicotinate ribonucleotide  (cytosol)
   Genes: micc:AUP74_01922

66. tRNA containing 5-carboxymethylaminomethyl-2-thiouridine:oxygenoxidoreductase (rxn13976_c), EC 1.5.3.-
   tRNA containing cnm5s2U + H2O + O2 <-> tRNA containing 5-aminomethyl-2-thiouridine + H2O2 + Glyoxalate  (cytosol)
   Genes: micc:AUP74_02114

67. ASPAROXO-RXN (rxn19210_c), EC 2.6.1.-
   Glyoxalate + L-Asparagine <-> Glycine + 2-Oxosuccinamate  (cytosol)

68. Glycodeoxycholate amidohydrolase (rxn03094_c), EC 3.5.1.24
   Glycodeoxycholate + H2O <-> Deoxycholate + Glycine  (cytosol)
   Genes: mmed:Mame_02196

69. Taurodeoxycholate amidohydrolase (rxn03095_c), EC 3.5.1.24
   Taurodeoxycholate + H2O <-> Taurine + Deoxycholate  (cytosol)
   Genes: mmed:Mame_02196

70. S-adenosyl-L-methionine:tRNA 5-methylaminomethyl-2-thiouridinemethyltransferase (rxn14216_c), EC 2.1.1.61
   tRNA containing 5-aminomethyl-2-thiouridine + S-Adenosyl-L-methionine <-> tRNA containing 5-methylaminomethyl-2-thiouridylate + S-Adenosyl-homocysteine + H+  (cytosol)
   Genes: micc:AUP74_02114

71. glutathione-disulfide reductase (rxn34789_c), EC 1.8.1.7
   NADH + H+ + Oxidized glutathione <-> NAD + 2 GSH  (cytosol)
   Genes: mzh:Mzhil_1631 or micc:AUP74_02248

72. Protein N6 Octanoyl Lysine Sulfur Sulfurtransferase (rxn31528_c)
   S-Adenosyl-L-methionine + 2 S + Protein N6-(octanoyl)lysine <-> Protein N6-(lipoyl)lysine + L-Methionine + H+ + 5'-Deoxyadenosine  (cytosol)
   Genes: micc:AUP74_01712

73. acetyl-CoA:phosphinothricin N-acetyltransferase (rxn15875_c), EC 2.3.1.183
   L-2-Amino-4-(hydroxymethylphosphinyl)butanoate + Acetyl-CoA <-> N-Acetylphinothricin + CoA + H+  (cytosol)
   Genes: sxi:SXIM_43020

74. Glucose 6-Phosphate Dehydrogenase (G6P-A) (rxn35355_c), EC 1.1.1.49
   NADP + 6-O-phosphonato-alpha-D-glucopyranose <-> NADPH + H+ + 6-phospho-D-glucono-1-5-lactone  (cytosol)
   Genes: micc:AUP74_00054

75. rxn03282 (rxn03282_c), EC 1.1.1.1
   5beta-Cholestane-3alpha,7alpha,26-triol + NAD <-> NADH + H+ + 3alpha,7alpha-Dihydroxy-5beta-cholestan-26-al  (cytosol)
   Genes: smd:Smed_2128 or add:HUW48_05535 or xom:XOO1325

76. 3alpha,7alpha-Dihydroxy-5beta-cholestan-26-al:NAD+ oxidoreductase (rxn33557_c), EC 1.2.1.3
   3alpha,7alpha-Dihydroxy-5beta-cholestan-26-al + H2O + NAD <-> 3alpha,7alpha-Dihydroxy-5beta-cholestanate + NADH + 2 H+  (cytosol)
   Genes: sld:T261_0279 or micc:AUP74_03191 or micc:AUP74_00937 or micc:AUP74_01927

77. Purine-Nucleoside:Phosphate Ribosyltransferase (rxn01684_c), EC 2.4.2.1
   Purine + Ribose 1-phosphate -> Nebularine + Phosphate  (cytosol)
   Genes: apv:Apar_0977

78. Plastoquinol:oxidized-plastocyanin oxidoreductase (rxn12059_c), EC 1.10.9.1
   Plastoquinol-9 + 2 Oxidized plastocyanin <-> Plastoquinone A + 2 Reduced plastocyanin + 2 H+  (cytosol)
   Genes: riv:Riv7116_0140 or amr:AM1_0450

79. Plastoquinol:oxidized-plastocyanin oxidoreductase (rxn11995_c), EC 1.10.9.1
   Plastoquinol-1 + 2 Oxidized plastocyanin <-> Plastoquinone-1 + 2 H+ + 2 Reduced plastocyanin  (cytosol)
   Genes: riv:Riv7116_0140 or amr:AM1_0450

80. [enzyme]-S-sulfanylcysteine:tRNA-uridine sulfurtransferase(ATP-hydrolysing) (rxn14132_c), EC 2.8.1.4
   tRNA uridine + C15812 + ATP <-> tRNA containing s2U + C15811 + PPi + AMP  (cytosol)
   Genes: rxy:Rxyl_1354 or micc:AUP74_02589

81. Histidinol dehydrogenase (rxn28381_c), EC 1.1.1.23
   H2O + 2 NAD + L-Histidinol <-> 2 NADH + 3 H+ + L-Histidine  (cytosol)
   Genes: micc:AUP74_03402

82. L-Phenylalanine,Tetrahydrobiopterin:Oxygen Oxidoreductase(4-Hydroxylating) (rxn04989_c), EC 1.14.16.1
   O2 + L-Phenylalanine + Tetrahydrobiopterin -> L-Tyrosine + 4a-Hydroxytetrahydrobiopterin  (cytosol)
   Genes: micc:AUP74_02685

83. 4a-hydroxytetrahydrobiopterin hydro-lyase (rxn03236_c), EC 4.2.1.96
   4a-Hydroxytetrahydrobiopterin <-> Dihydrobiopterin + H2O  (cytosol)
   Genes: micc:AUP74_01994

84. Sodium Pump (rxn18910_c), EC 3.6.3.9, 7.2.2.l
   H2O [extracellular] + 2 K+ [extracellular] + 3 Na+ [extracellular] + ATP [cytosol] <-> 2 K+ [cytosol] + 3 Na+ [cytosol] + ADP [cytosol] + Phosphate [cytosol] + H+ [cytosol]

85. CDP-Diacylglycerol pyrophostatase (n-C16:0) (rxn08202_c), EC 3.6.1.26
   CDP-1,2-dihexadecanoylglycerol + H2O <-> 1,2-dihexadecanoyl-sn-glycerol 3-phosphate + CMP + H+  (cytosol)

86. diacylglycerol kinase (n-C16:0) (rxn34879_c), EC 2.7.1.107
   ATP + 1,2-Diacyl-sn-glycerol dihexadecanoyl <-> ADP + 1,2-dihexadecanoyl-sn-glycerol 3-phosphate  (cytosol)

87. palmitoyl-UDP-glucosyltransferase (monoglucosyl) (rxn10280_c)
   1,2-Diacyl-sn-glycerol dihexadecanoyl + UDP-glucose <-> UDP + Monoglucosyl-1,2 dipalmitoylglycerol  (cytosol)

88. palmitoyl-UDP-glucosyltransferase (diglucosyl) (rxn10271_c)
   UDP-glucose + Monoglucosyl-1,2 dipalmitoylglycerol <-> UDP + Diglucosyl-1,2 dipalmitoylglycerol  (cytosol)

89. RNA transcription (rna_rxn)
   0.5 CTP + 0.5 UTP + 2 ATP + 0.5 GTP + H2O -> RNA transcription + 2 ADP + 2 Phosphate + PPi  (cytosol)

90. DNA replication (dna_rxn)
   dATP + 0.5 dCTP + TTP + 0.5 dGTP + 4 ATP + H2O -> DNA replication + 4 ADP + 4 Phosphate + PPi  (cytosol)

91. myristoyl-UDP-glucosyltransferase (monoglucosyl) (rxn10281_c)
   UDP-glucose + 1,2-Diacyl-sn-glycerol ditetradecanoyl <-> UDP + Monoglucosyl-1,2 dimyristoylglycerol  (cytosol)

92. myristoyl-UDP-glucosyltransferase (diglucosyl) (rxn10272_c)
   UDP-glucose + Monoglucosyl-1,2 dimyristoylglycerol <-> UDP + Diglucosyl-1,2 dimyristoylglycerol  (cytosol)

93. Cofactor Pool (cofactor_rxn)
   0.005 BIOT + 0.005 PAN + 0.005 Pyridoxol + 0.005 Folate + 0.005 Nicotinamide + 0.005 ABEE + 0.005 Riboflavin + 0.005 Thiamin + 0.005 Co2+ + 0.005 Mn2+ + 0.005 Mg + 0.005 Na+ + 0.005 Ca2+ + 0.005 Fe2+ + 0.005 K+ + 0.005 Cl- + 0.005 Acetyl-CoA + 0.0005 CoA + 0.0005 FAD + 0.005 NAD + 0.005 NADH + 0.005 NADP + 0.005 NADPH + 0.005 ATP + 0.005 ADP + 0.5 Phosphate + 0.005 PPi + 0.005 GTP + 0.005 GDP -> Cofactor Pool  (cytosol)

94. Hydrogen selenide:NADP+ oxidoreductase (rxn06418_c), EC 1.8.1.2
   3 H2O + 3 NADPH + Selenide <-> 3 NADP + 10 H+ + Selenite  (cytosol)

95. Cytochrome C Oxidase (rxn33884_c), EC 1.7.2.1, 1.9.3.1
   O2 + 4 Cytochrome c2+ + 4 H+ <-> 4 Cytochrome c3+ + 2 H2O  (cytosol)
   Genes: spoi:IMCC21906_00544 or nca:Noca_1623 or micc:AUP74_00952 or hhy:Halhy_4875 or otk:C6570_06420 or rhj:HZY79_01585 or micc:AUP74_00950 or micc:AUP74_00949

96. Nitrite:(acceptor) oxidoreductase (rxn14173_c), EC 1.7.99.4
   H2O + Nitrite + 2 Cytochrome c3+ <-> Nitrate + 3 H+ + 2 Cytochrome c2+  (cytosol)
   Genes: sva:SVA_2901

97. Acetyl-Coa Carboxylase (Biotin-Dependent) (rxn34705_c), EC 6.4.1.2
   Carboxybiotin-carboxyl-carrier protein + Acetyl-CoA <-> Malonyl-CoA + Holo-[carboxylase]  (cytosol)
   Genes: micc:AUP74_03236 or micc:AUP74_02027

98. biotin carboxylase (rxn34708_c), EC 6.3.4.14
   ATP + H2CO3 + Holo-[carboxylase] <-> ADP + Phosphate + H+ + Carboxybiotin-carboxyl-carrier protein  (cytosol)
   Genes: micc:AUP74_01316

Genes: fra:Francci3_2527, micc:AUP74_02232, nhl:Nhal_3621, micc:AUP74_01292, bsed:DN745_17615, bsed:DN745_09980, micc:AUP74_02975, spoi:IMCC21906_00544, nca:Noca_1623, micc:AUP74_00952, hhy:Halhy_4875, otk:C6570_06420, rhj:HZY79_01585, micc:AUP74_00950, micc:AUP74_00949, micc:AUP74_03278, micc:AUP74_02305, micc:AUP74_02159, micc:AUP74_01954, ghl:GM160_00165, rub:GBA63_11955, micc:AUP74_03190, micc:AUP74_01457, micc:AUP74_01458, micc:AUP74_02527, micc:AUP74_03253, smal:SMALA_7422, slm:BIZ42_07680, rpc:RPC_0660, xcp:XCR_0317, micc:AUP74_02675, gme:Gmet_3430, micc:AUP74_01822, micc:AUP74_02046, micc:AUP74_00803, maga:Mag101_05500, psuu:Psuf_074940, pre:PCA10_12020, gms:SOIL9_63120, azd:CDA09_05690, jaj:EKL02_14115, pep:AQ505_20000, metg:HT051_08125, tjr:TherJR_1765, jag:GJA_1483, slac:SKTS_23530, mgm:Mmc1_2943, kst:KSMBR1_1896, micg:GJV80_17860, gpi:GPICK_07395, sphn:BV902_20090, hyt:HXX25_05805, pseg:D3H65_12040, mari:ACP86_07265, dov:DSCO28_27300, hja:BST95_07625, rht:NT26_1293, micc:AUP74_03236, micc:AUP74_02027, tmo:TMO_0687, anc:GBB76_10480, micc:AUP74_02352, cse:Cseg_1543, lug:FPZ22_04235, pmob:HG718_01310, micc:AUP74_02832, mvq:MYVA_1393, vei:Veis_0353, lagg:B0E33_10030, mmx:MmarC6_0976, barc:AOA65_1722, emi:Emin_1130, atm:ANT_22050, dat:HRM2_16600, micc:AUP74_03220, ngv:CDO52_25995, dgi:Desgi_2643, pecq:AD017_30410, micc:AUP74_00880, micc:AUP74_02553, micc:AUP74_02552, micc:AUP74_00168, micc:AUP74_00879, micc:AUP74_02845, micc:AUP74_01818, micc:AUP74_02892, micc:AUP74_00604, play:DNR44_011205, micc:AUP74_01287, tbd:Tbd_2360, pcay:FRD00_29240, psf:PSE_3210, micc:AUP74_01902, micc:AUP74_01048, bme:BMEI1779, asx:CDL62_11575, dal:Dalk_2742, rer:RER_41350, micc:AUP74_03172, micc:AUP74_00705, kst:KSMBR1_2007, glu:F0M17_04440, micc:AUP74_01296, rhj:HZY79_12550, sld:T261_0279, micc:AUP74_03191, micc:AUP74_00937, micc:AUP74_01927, csa:Csal_1986, mthd:A3224_11795, rdi:CMV14_06245, txi:TH3_07240, psuw:WQ53_08570, nim:W01_08590, psu:Psesu_2996, mee:DA075_16685, fes:HER31_17020, now:GBF35_11770, salh:HMF8227_00894, micc:AUP74_01724, noa:BKM31_32915, micc:AUP74_01723, micc:AUP74_00413, gea:GARCT_00683, cace:CACET_c10270, micc:AUP74_03332, ecog:FIV45_16420, micc:AUP74_02323, micc:AUP74_00374, hyf:DTO96_101282, mste:MSTE_05029, paeh:H70357_30875, cth:Cthe_0605, micc:AUP74_02824, rli:RLO149_c011420, strr:EKD16_20605, asm:MOUSESFB_0218, micc:AUP74_01176, vas:GT360_13010, gfe:Gferi_11565, micc:AUP74_01994, micc:AUP74_00533, micc:AUP74_02109, micc:AUP74_01299, mbas:ALGA_0544, aak:AA2016_0761, acy:Anacy_3785, moy:CVS54_00661, mik:FOE78_04005, micc:AUP74_00451, micc:AUP74_02361, micc:AUP74_00706, micc:AUP74_00289, pfla:Pflav_073950, micc:AUP74_00605, micc:AUP74_02891, micc:AUP74_03277, micc:AUP74_00234, rtr:RTCIAT899_CH13570, micc:AUP74_01922, micc:AUP74_02114, mzh:Mzhil_1631, micc:AUP74_02248, micc:AUP74_01712, micc:AUP74_01316, mmed:Mame_02196, sxi:SXIM_43020, micc:AUP74_00054, sva:SVA_2901, smd:Smed_2128, add:HUW48_05535, xom:XOO1325, apv:Apar_0977, riv:Riv7116_0140, amr:AM1_0450, rxy:Rxyl_1354, micc:AUP74_02589, micc:AUP74_03402, micc:AUP74_02685, ppse:BN5_2370